A KEGG organism pathway
Organism: Methylovirgula sp. HY1 (Prokaryotes > Bacteria > Alphaproteobacteria > Methylovirgula)
Derived from the reference map by orthology, which does not show that the pathway is active here.
Only part of this genome's gene assignments is listed here.

[Reactions]
* Cyclohexane-1-carboxylate => trans-4-Hydroxycyclohexanecarboxylate. Cyclohexane-1-carboxylate + 2 Reduced ferredoxin + Oxygen + 2 H+ <=> trans-4-Hydroxycyclohexanecarboxylate + 2 Oxidized ferredoxin + H2O (R13327, EC 1.14.15.40). Catalysed by ferredoxin, 2Fe-2S: fdxE_1 (MHY1_01615), fdx (MHY1_01781), fdxE_2 (MHY1_03199).
* 2-Hydroxymuconate <=> gamma-Oxalocrotonate (R03966, EC 5.3.2.6). Catalysed by 4-oxalocrotonate tautomerase: MHY1_00148.
* Crotonoyl-CoA => (S)-3-Hydroxybutanoyl-CoA. (S)-3-Hydroxybutanoyl-CoA <=> Crotonoyl-CoA + H2O (R03026, EC 4.2.1.17). Catalysed by enoyl-CoA hydratase: echA8 (MHY1_03234).
* Acetoacetyl-CoA => Acetyl-CoA. 2 Acetyl-CoA <=> CoA + Acetoacetyl-CoA (R00238, EC 2.3.1.9). Catalysed by acetyl-CoA C-acetyltransferase: phaA (MHY1_01650).

This pathway is Benzoate degradation - Methylovirgula sp. HY1.
KEGG pathway mehy00362
Class: Metabolism > Xenobiotics biodegradation and metabolism
